EMBL GEMs Geobacter daltonii FRC 32: Central Metabolism
Organism: Geobacter daltonii FRC 32
10 reactions and 14 genes.
The model file names no subsystems; reactions are grouped by the subsystem or pathway that their identifiers have in BiGG, VMH, KEGG or MetaCyc, so a group may be only a fragment of its pathway.

reaction | equation | compartment | EC | gene rule | PMID
GHBDHy: Gamma-hydroxybutyrate dehydrogenase (NADPH) | H+ + NADPH + Succinic semialdehyde ⇌ Gamma-hydroxybutyrate + NADP+ | cytosol | 1.1.1.-, 1.1.1. | - | -
OCOAT3r: 3-oxoacid CoA-transferase (Succinyl-CoA: 4-hydroxybutanoate) | Gamma-hydroxybutyrate + Succinyl-CoA ⇌ Succinate + 4-Hydroxybutanoyl-CoA | cytosol | - | WP_012647277.1 or WP_012647683.1 | -
FRD2rpp: Fumarate reductase / succinate dehydrogenase (irreversible) (periplasmic, membrane potential dissipating) | Menaquinone 8 [cytosol] + Succinate [cytosol] + 2 H+ [periplasm] → Fumarate [cytosol] + 2 H+ [cytosol] + Menaquinol 8 [cytosol] | several | - | WP_012646968.1 and WP_012646969.1 and WP_012646970.1 | -
IBTMr: Isobutyryl-CoA mutase | Butanoyl-CoA ⇌ Isobutyryl-CoA | cytosol | 5.4.99.13 | WP_012645931.1 and WP_012648213.1 | -
INS2D: Inositol 2-dehydrogenase | Myo-Inositol + NAD+ → H+ + NADH + 2-Inosose | cytosol | 1.1.1.18 | WP_012648314.1 | -
OOR2r: 2-ketoglutarate ferredoxin oxidoreductase | 2-Oxoglutarate + CoA + Ferredoxin (oxidized form 4:2) → CO2 + H+ + Succinyl-CoA + Ferredoxin (reduced form 4:2) | cytosol | - | WP_011939078.1 and WP_012647744.1 and WP_012647745.1 and WP_012647746.1 | -
OCOAT1: 3-oxoacid CoA-transferase (Succinyl-CoA: acetoacetate) | Acetoacetate + Succinyl-CoA → Acetoacetyl-CoA + Succinate | cytosol | 2.8.3.5 | WP_012647277.1 or WP_012647683.1 | -
POR: Pyruvate synthase | CoA + Pyruvate + Ferredoxin (oxidized form 4:2) → Acetyl-CoA + CO2 + H+ + Ferredoxin (reduced form 4:2) | cytosol | - | WP_012645473.1 | -
PPDK: Pyruvate,phosphate dikinase. | ATP + Phosphate + Pyruvate → AMP + H+ + Phosphoenolpyruvate + Diphosphate | cytosol | 2.7.9.1 | WP_012646665.1 | -
VACOAI: Vinylacetyl-CoA Delta-isomerase | Vinylacetyl-CoA ⇌ Crotonoyl-CoA | cytosol | 5.3.3.3 | - | -

Genes: WP_012646968.1, WP_012646969.1, WP_012646970.1, WP_012645931.1, WP_012648213.1, WP_012648314.1, WP_012647277.1, WP_012647683.1, WP_011939078.1, WP_012647744.1, WP_012647745.1, WP_012647746.1, WP_012645473.1, WP_012646665.1